Sulfate assimilation in Sparus aurata

Class: Sulfur metabolism. Proteins placed by automatic annotation (unreviewed entries).

Other members. Genes: LOC115596474 (A0A671WMT5), papss1 (A0A671WYW5)
